Pathway: Carbapenem biosynthesis - Bartonella tribocorum BM1374166
KEGG pathway btx00332
Organism: Bartonella tribocorum BM1374166 (Prokaryotes > Bacteria > Alphaproteobacteria > Bartonella)
Derived from the reference map by orthology, which does not show that the pathway is active here.
Class: Metabolism > Biosynthesis of other secondary metabolites

Carbapenems are broad-spectrum beta-lactam antibiotics, which are often considered as the antibiotics of last resort. A naturally occurring carbapenem, thienamycin, was first discovered in Streptomyces cattleya. This diagram shows how a simple carbapenem, carbapenem-3-carboxylate, is synthesized from malonyl-CoA and pyrroline-5-carboxylate. For structurally complex carbapenems, such as thienamycin, olivanic acid, epi-thienamycin and carbapenems of the OA-6129 group, uncertainty remains about the mechanism and timing for the inversion of the C-5 carbapenam bridgehead, the desaturation of the C-2/C-3 bond and the attachment of the C-2 and C-6 side chains.

Reactions:
* L-Glutamate => L-Glutamyl 5-phosphate. ATP + L-Glutamate <=> ADP + L-Glutamyl 5-phosphate (R00239, EC 2.7.2.11). Catalysed by glutamate 5-kinase: proB (BM1374166_00155).
* L-Glutamyl 5-phosphate => L-Glutamate 5-semialdehyde. L-Glutamate 5-semialdehyde + Orthophosphate + NADP+ <=> L-Glutamyl 5-phosphate + NADPH + H+ (R03313, EC 1.2.1.41). Catalysed by glutamate-5-semialdehyde dehydrogenase: proA (BM1374166_00156).
